Cysteine Metabolism in Fluviicola taffensis DSM 16823
Subsystem of EMBL GEMs Fluviicola taffensis DSM 16823, a genome-scale metabolic model of Fluviicola taffensis DSM 16823. It holds 9 reactions and 17 genes.
The model file names no subsystems; reactions are grouped by the subsystem or pathway that their identifiers have in BiGG, VMH, KEGG or MetaCyc, so a group may be only a fragment of its pathway.

- Cys-Gly + H2O -> L-Cysteine + Glycine in the cytosol. Alanyl aminopeptidase (cys-gly) (EC 3.4.13.18), encoded by WP_013684946.1 or WP_013686013.1 or WP_013686581.1 or WP_013687140.1 or WP_013687610.1 or WP_013688163.1.
- O-Acetyl-L-serine + Reduced thioredoxin + Thiosulfate <-> Acetate + L-Cysteine + H+ + Sulfite + Oxidized thioredoxin in the cytosol. Cysteine synthase  Thiosulfate (EC 2.5.1.47, 2.5.1.49, 4.2.99.8), no gene assigned.
- L-Cysteine + H2O -> Hydrogen sulfide + Ammonium + Pyruvate in the cytosol. Cysteine Desulfhydrase (EC 4.4.1.8), encoded by WP_013688715.1 or WP_013688742.1 or WP_043024123.1.
- 5 H+ + 3 Nicotinamide adenine dinucleotide phosphate - reduced + Sulfite -> 3 H2O + Hydrogen sulfide + 3 Nicotinamide adenine dinucleotide phosphate in the cytosol. Sulfite reductase  NADPH2 (EC 1.8.1.2), no gene assigned.
- ATP + GTP + H2O + Sulfate -> Adenosine 5'-phosphosulfate + GDP + Phosphate + Diphosphate in the cytosol. Sulfate adenyltransferase (EC 2.7.7.4), encoded by WP_013686909.1 or (WP_013688643.1 and WP_013688644.1).
- Adenosine 5'-phosphosulfate + ATP -> ADP + H+ + 3'-Phosphoadenylyl sulfate in the cytosol. Adenylyl-sulfate kinase (EC 2.7.1.25), encoded by WP_013686809.1 or (WP_013688643.1 and WP_013688644.1).
- 3'-Phosphoadenylyl sulfate + Reduced thioredoxin -> 2 H+ + Adenosine 3',5'-bisphosphate + Sulfite + Oxidized thioredoxin in the cytosol. Phosphoadenylyl-sulfate reductase (thioredoxin) (EC 1.8.4.8), encoded by WP_013685054.1.
- H2O + Adenosine 3',5'-bisphosphate -> AMP + Phosphate in the cytosol. 3',5'-bisphosphate nucleotidase (EC 3.1.3.7), encoded by WP_013685973.1 or WP_013686681.1.
- Acetyl-CoA + L-Serine <-> O-Acetyl-L-serine + Coenzyme A in the cytosol. Serine O-acetyltransferase (EC 2.3.1.30), encoded by WP_013686832.1.

Genes: WP_013686809.1, WP_013688643.1, WP_013688644.1, WP_013684946.1, WP_013686013.1, WP_013686581.1, WP_013687140.1, WP_013687610.1, WP_013688163.1, WP_013685973.1, WP_013686681.1, WP_013688715.1, WP_013688742.1, WP_043024123.1, WP_013685054.1, WP_013686909.1, WP_013686832.1